LPS lipid A biosynthesis in Streptococcus danieliae

Class: Bacterial outer membrane biogenesis. Proteins placed by automatic annotation (unreviewed entries).

Member: UDP-N-acetylglucosamine diphosphorylase (EC 2.7.7.23); glucosamine-1-phosphate N-acetyltransferase (EC 2.3.1.157). Genes: glmU (HZY93_01770, A0A7Z0RQ72)
  N-acetyl-alpha-D-glucosamine 1-phosphate + UTP + H(+) = UDP-N-acetyl-alpha-D-glucosamine + diphosphate [RHEA:13509]
  alpha-D-glucosamine 1-phosphate + acetyl-CoA = N-acetyl-alpha-D-glucosamine 1-phosphate + CoA + H(+) [RHEA:13725]
